Thiamine diphosphate biosynthesis in Tardibacter chloracetimidivorans

Class: Cofactor biosynthesis. Proteins placed by automatic annotation (unreviewed entries).

Sub-pathway: thiamine phosphate from 4-amino-2-methyl-5-diphosphomethylpyrimidine and 4-methyl-5-(2-phosphoethyl)-thiazole
Step 1 of 1: thiamine phosphate synthase (EC 2.5.1.3). Genes: thiE (BSL82_01820, A0A1L3ZRE9)
  2-(2-carboxy-4-methylthiazol-5-yl)ethyl phosphate + 4-amino-2-methyl-5-(diphosphooxymethyl)pyrimidine + 2 H(+) = thiamine phosphate + CO2 + diphosphate [RHEA:47848]
  2-[(2R,5Z)-2-carboxy-4-methylthiazol-5(2H)-ylidene]ethyl phosphate + 4-amino-2-methyl-5-(diphosphooxymethyl)pyrimidine + 2 H(+) = thiamine phosphate + CO2 + diphosphate [RHEA:47844]
  4-methyl-5-(2-phosphooxyethyl)-thiazole + 4-amino-2-methyl-5-(diphosphooxymethyl)pyrimidine + H(+) = thiamine phosphate + diphosphate [RHEA:22328]

Not placed at a step:
Member: phosphomethylpyrimidine synthase (EC 4.1.99.17). Genes: thiC (BSL82_02120, A0A1L3ZRJ1)
  5-amino-1-(5-phospho-beta-D-ribosyl)imidazole + S-adenosyl-L-methionine = 4-amino-2-methyl-5-(phosphooxymethyl)pyrimidine + CO + 5'-deoxyadenosine + formate + L-methionine + 3 H(+) [RHEA:24840]
Other members. Genes: BSL82_01005 (A0A1L3ZZ24)
